# Promicromonospora alba JCM 31782

Carbohydrate-active enzymes of this genome, by CAZy family (locus or protein name [GenBank protein]).
Taxonomy ID: 1616110
Lineage: cellular organisms; Bacteria; Bacillati; Actinomycetota; Actinomycetes; Micrococcales; Promicromonosporaceae; Promicromonospora
Glycoside Hydrolases (GH) in 199 proteins; GlycosylTransferases (GT) in 57 proteins; Polysaccharide Lyases (PL) in 13 proteins; Carbohydrate Esterases (CE) in 18 proteins; Auxiliary Activitys (AA) in 3 proteins; Carbohydrate-Binding Modules (CBM) in 97 proteins

GH1 (3): GCM10027616_07890 [BGA03274.1]; GCM10027616_16740 [BGA04159.1]; GCM10027616_18390 [BGA04324.1]
GH2 (4): GCM10027616_27820 [BGA05267.1]; GCM10027616_18800 [BGA04365.1]; GCM10027616_28320 [BGA05317.1]; GCM10027616_63640 [BGA08849.1]
GH3 (6): GCM10027616_15220 [BGA04007.1]; GCM10027616_25840 [BGA05069.1]; GCM10027616_24350 (fragment) [BGA04920.1]; GCM10027616_24280 [BGA04913.1]; GCM10027616_50640 [BGA07549.1]; GCM10027616_30580 [BGA05543.1]
GH3+CBM92 (1): GCM10027616_16870 [BGA04172.1]
GH4 (1): GCM10027616_04910 [BGA02976.1]
GH5 (2): GCM10027616_06000 (fragment) [BGA03085.1]; GCM10027616_25540 [BGA05039.1]
GH5+CBM13 (1): GCM10027616_05990 (fragment) [BGA03084.1]
GH5+CBM46 (2): GCM10027616_15450 [BGA04030.1]; GCM10027616_06120 [BGA03097.1]
GH6 (2): GCM10027616_25230 [BGA05008.1]; GCM10027616_07170 [BGA03202.1]
GH6+CBM5 (1): GCM10027616_30520 [BGA05537.1]
GH9+CBM3 (1): GCM10027616_52440 (fragment) [BGA07729.1]
GH10 (2): GCM10027616_65080 [BGA08993.1]; GCM10027616_55290 [BGA08014.1]
GH10+CBM13 (1): GCM10027616_09160 [BGA03401.1]
GH10+CBM2 (1): GCM10027616_42400 [BGA06725.1]
GH11+CBM2 (1): GCM10027616_15780 [BGA04063.1]
GH12 (2): GCM10027616_06460 [BGA03131.1]; GCM10027616_53560 [BGA07841.1]
GH13 (17): GCM10027616_37240 [BGA06209.1]; GCM10027616_07250 (fragment) [BGA03210.1]; GCM10027616_56070 (TreY) (fragment) [BGA08092.1]; GCM10027616_16550 (fragment) [BGA04140.1]; GCM10027616_00960 [BGA02581.1]; GCM10027616_37270 (fragment) [BGA06212.1]; GCM10027616_37260 (fragment) [BGA06211.1]; GCM10027616_16270 (Glgx_2) [BGA04112.1]; GCM10027616_26350 (fragment) [BGA05120.1]; GCM10027616_16570 (TreS) [BGA04142.1]; GCM10027616_10910 [BGA03576.1]; GCM10027616_07240 (fragment) [BGA03209.1]; GCM10027616_56060 (fragment) [BGA08091.1]; GCM10027616_07910 [BGA03276.1]; GCM10027616_16560 (fragment) [BGA04141.1]; GCM10027616_49900 (fragment) [BGA07475.1]; GCM10027616_49910 (fragment) [BGA07476.1]
GH15 (2): GCM10027616_18950 [BGA04380.1]; GCM10027616_51430 [BGA07628.1]
GH16 (4): GCM10027616_30890 [BGA05574.1]; GCM10027616_60390 [BGA08524.1]; GCM10027616_22420 (fragment) [BGA04727.1]; GCM10027616_07180 (BglS) (fragment) [BGA03203.1]
GH16+CBM13 (1): GCM10027616_39090 [BGA06394.1]
GH18 (1): GCM10027616_51220 (fragment) [BGA07607.1]
GH18+CBM5 (1): GCM10027616_22660 [BGA04751.1]
GH20 (1): GCM10027616_19740 [BGA04459.1]
GH25 (2): GCM10027616_28160 [BGA05301.1]; GCM10027616_20110 [BGA04496.1]
GH26 (1): GCM10027616_60920 [BGA08577.1]
GH27+CBM13 (1): GCM10027616_58290 [BGA08314.1]
GH27+CBM51 (1): GCM10027616_10690 [BGA03554.1]
GH28 (2): GCM10027616_20650 (fragment) [BGA04550.1]; GCM10027616_20640 (fragment) [BGA04549.1]
GH29 (3): GCM10027616_64160 [BGA08901.1]; GCM10027616_60750 (fragment) [BGA08560.1]; GCM10027616_60740 (fragment) [BGA08559.1]
GH29+CBM32 (1): GCM10027616_45460 [BGA07031.1]
GH30 (1): GCM10027616_52710 [BGA07756.1]
GH30+CBM13 (1): GCM10027616_55960 [BGA08081.1]
GH30+CBM13+CBM5+CBM5 (1): GCM10027616_36170 [BGA06102.1]
GH31 (2): GCM10027616_61950 [BGA08680.1]; GCM10027616_16750 (YicI) [BGA04160.1]
GH32+CBM13 (1): GCM10027616_46510 [BGA07136.1]
GH35 (3): GCM10027616_46660 [BGA07151.1]; GCM10027616_12670 [BGA03752.1]; GCM10027616_45110 (fragment) [BGA06996.1]
GH36 (7): GCM10027616_10330 (fragment) [BGA03518.1]; GCM10027616_39300 (fragment) [BGA06415.1]; GCM10027616_63770 [BGA08862.1]; GCM10027616_10620 [BGA03547.1]; GCM10027616_18820 [BGA04367.1]; GCM10027616_03480 (fragment) [BGA02833.1]; GCM10027616_39310 (fragment) [BGA06416.1]
GH38 (2): GCM10027616_42550 (fragment) [BGA06740.1]; GCM10027616_51160 (fragment) [BGA07601.1]
GH39 (3): GCM10027616_64840 (fragment) [BGA08969.1]; GCM10027616_32290 [BGA05714.1]; GCM10027616_64830 (fragment) [BGA08968.1]
GH39+CBM35 (1): GCM10027616_62030 [BGA08688.1]
GH39+CBM35+CBM35+CBM35 (2): GCM10027616_39270 [BGA06412.1]; GCM10027616_61940 [BGA08679.1]
GH42 (5): GCM10027616_16940 [BGA04179.1]; GCM10027616_62050 [BGA08690.1]; GCM10027616_52380 [BGA07723.1]; GCM10027616_37490 [BGA06234.1]; GCM10027616_52980 [BGA07783.1]
GH43 (12): GCM10027616_63490 [BGA08834.1]; GCM10027616_03490 (fragment) [BGA02834.1]; GCM10027616_24030 [BGA04888.1]; GCM10027616_33610 (fragment) [BGA05846.1]; GCM10027616_33560 [BGA05841.1]; GCM10027616_63610 (fragment) [BGA08846.1]; GCM10027616_50300 [BGA07515.1]; GCM10027616_55100 [BGA07995.1]; GCM10027616_20700 [BGA04555.1]; GCM10027616_60380 [BGA08523.1]; GCM10027616_33600 (fragment) [BGA05845.1]; GCM10027616_63940 [BGA08879.1]
GH43+CBM13 (3): GCM10027616_33510 [BGA05836.1]; GCM10027616_63620 (fragment) [BGA08847.1]; GCM10027616_05980 [BGA03083.1]
GH43+CBM35 (1): GCM10027616_51470 [BGA07632.1]
GH43+CBM42 (2): GCM10027616_34840 [BGA05969.1]; GCM10027616_05970 [BGA03082.1]
GH43+CBM6+CBM13 (1): GCM10027616_58250 [BGA08310.1]
GH43+CBM91 (2): GCM10027616_44700 [BGA06955.1]; GCM10027616_03460 [BGA02831.1]
GH43+CBM91+CBM13+CBM91 (1): GCM10027616_58240 [BGA08309.1]
GH43+GH43 (1): GCM10027616_43950 [BGA06880.1]
GH43+GH51 (1): GCM10027616_33720 [BGA05857.1]
GH48 (1): GCM10027616_52100 [BGA07695.1]
GH48+CBM2 (1): GCM10027616_02880 [BGA02773.1]
GH51 (5): GCM10027616_52700 [BGA07755.1]; GCM10027616_33740 [BGA05859.1]; GCM10027616_00230 [BGA02508.1]; GCM10027616_33650 [BGA05850.1]; GCM10027616_65360 [BGA09021.1]
GH55 (1): GCM10027616_18890 [BGA04374.1]
GH59 (1): GCM10027616_03080 [BGA02793.1]
GH62 (2): GCM10027616_64730 (fragment) [BGA08958.1]; GCM10027616_64750 [BGA08960.1]
GH64+CBM13 (1): GCM10027616_03640 [BGA02849.1]
GH65 (1): GCM10027616_46180 [BGA07103.1]
GH67 (1): GCM10027616_32380 (AguA) [BGA05723.1]
GH74 (1): GCM10027616_16840 [BGA04169.1]
GH76 (3): GCM10027616_58050 [BGA08290.1]; GCM10027616_58020 [BGA08287.1]; GCM10027616_26270 [BGA05112.1]
GH76+CBM35+CBM35 (1): GCM10027616_57960 [BGA08281.1]
GH77 (1): GCM10027616_43760 (MalQ) [BGA06861.1]
GH78 (2): GCM10027616_62980 [BGA08783.1]; GCM10027616_57680 (fragment) [BGA08253.1]
GH81 (2): GCM10027616_05940 (fragment) [BGA03079.1]; GCM10027616_05930 (fragment) [BGA03078.1]
GH87 (2): GCM10027616_06650 [BGA03150.1]; GCM10027616_29140 [BGA05399.1]
GH89 (2): GCM10027616_60100 (fragment) [BGA08495.1]; GCM10027616_60110 (fragment) [BGA08496.1]
GH91 (3): GCM10027616_46500 (fragment) [BGA07135.1]; GCM10027616_46520 [BGA07137.1]; GCM10027616_46490 (fragment) [BGA07134.1]
GH92 (2): GCM10027616_51190 (fragment) [BGA07604.1]; GCM10027616_51200 (fragment) [BGA07605.1]
GH93 (1): GCM10027616_53020 (fragment) [BGA07787.1]
GH93+CBM13 (1): GCM10027616_53030 (fragment) [BGA07788.1]
GH95 (2): GCM10027616_12600 (fragment) [BGA03745.1]; GCM10027616_43550 [BGA06840.1]
GH97 (1): GCM10027616_57570 (fragment) [BGA08242.1]
GH114 (1): GCM10027616_19880 [BGA04473.1]
GH121 (1): GCM10027616_50320 [BGA07517.1]
GH125 (2): GCM10027616_57980 (fragment) [BGA08283.1]; GCM10027616_57970 (fragment) [BGA08282.1]
GH127 (4): GCM10027616_61960 (fragment) [BGA08681.1]; GCM10027616_61970 (fragment) [BGA08682.1]; GCM10027616_57030 [BGA08188.1]; GCM10027616_50280 [BGA07513.1]
GH141 (5): GCM10027616_46630 (fragment) [BGA07148.1]; GCM10027616_40910 [BGA06576.1]; GCM10027616_46640 (fragment) [BGA07149.1]; GCM10027616_64260 [BGA08911.1]; GCM10027616_52370 [BGA07722.1]
GH141+CBM108 (1): GCM10027616_64820 [BGA08967.1]
GH146 (3): GCM10027616_40940 [BGA06579.1]; GCM10027616_56950 [BGA08180.1]; GCM10027616_50330 [BGA07518.1]
GH154 (1): GCM10027616_32720 [BGA05757.1]
GH184 (2): GCM10027616_26850 [BGA05170.1]; GCM10027616_41250 [BGA06610.1]
GHnc (1): GCM10027616_46530 [BGA07138.1]
GT1 (4): GCM10027616_53120 [BGA07797.1]; GCM10027616_10180 [BGA03503.1]; GCM10027616_36840 (fragment) [BGA06169.1]; GCM10027616_12430 (fragment) [BGA03728.1]
GT2 (12): GCM10027616_36620 [BGA06147.1]; GCM10027616_61840 [BGA08669.1]; GCM10027616_36550 (fragment) [BGA06140.1]; GCM10027616_29790 [BGA05464.1]; GCM10027616_17730 [BGA04258.1]; GCM10027616_41760 [BGA06661.1]; GCM10027616_18030 [BGA04288.1]; GCM10027616_17810 [BGA04266.1]; GCM10027616_15670 [BGA04052.1]; GCM10027616_18130 [BGA04298.1]; GCM10027616_19440 [BGA04429.1]; GCM10027616_17950 [BGA04280.1]
GT2+GT2 (1): GCM10027616_41790 [BGA06664.1]
GT2+GT4 (2): GCM10027616_17860 [BGA04271.1]; GCM10027616_17870 [BGA04272.1]
GT4 (22): GCM10027616_23720 [BGA04857.1]; GCM10027616_17410 [BGA04226.1]; GCM10027616_22030 (MshA) [BGA04688.1]; GCM10027616_32810 [BGA05766.1]; GCM10027616_21090 (fragment) [BGA04594.1]; GCM10027616_36570 [BGA06142.1]; GCM10027616_36760 [BGA06161.1]; GCM10027616_36530 [BGA06138.1]; GCM10027616_17520 (fragment) [BGA04237.1]; GCM10027616_41930 [BGA06678.1]; GCM10027616_23710 (fragment) [BGA04856.1]; GCM10027616_36360 (fragment) [BGA06121.1]; GCM10027616_21060 [BGA04591.1]; GCM10027616_03000 [BGA02785.1]; GCM10027616_55210 (GlgA) (fragment) [BGA08006.1]; GCM10027616_39230 (fragment) [BGA06408.1]; GCM10027616_41950 (fragment) [BGA06680.1]; GCM10027616_36540 (fragment) [BGA06139.1]; GCM10027616_17510 (fragment) [BGA04236.1]; GCM10027616_36610 (fragment) [BGA06146.1]; GCM10027616_36350 (fragment) [BGA06120.1]; GCM10027616_41940 (fragment) [BGA06679.1]
GT8 (1): GCM10027616_41650 (fragment) [BGA06650.1]
GT20 (1): GCM10027616_21770 (fragment) [BGA04662.1]
GT28 (2): GCM10027616_12900 (Murg_1) [BGA03775.1]; GCM10027616_50830 (Murg_2) [BGA07568.1]
GT35 (1): GCM10027616_16540 [BGA04139.1]
GT39 (1): GCM10027616_19720 [BGA04457.1]
GT51 (3): GCM10027616_28520 [BGA05337.1]; GCM10027616_28540 [BGA05339.1]; GCM10027616_22920 [BGA04777.1]
GT94 (4): GCM10027616_21110 [BGA04596.1]; GCM10027616_17820 (fragment) [BGA04267.1]; GCM10027616_36590 [BGA06144.1]; GCM10027616_41810 [BGA06666.1]
GT119 (1): GCM10027616_50820 (FtsW) [BGA07567.1]
PL1 (4): GCM10027616_07580 [BGA03243.1]; GCM10027616_32980 (fragment) [BGA05783.1]; GCM10027616_32970 (fragment) [BGA05782.1]; GCM10027616_32990 (fragment) [BGA05784.1]
PL1+CBM35+PL9 (1): GCM10027616_09860 (fragment) [BGA03471.1]
PL8 (1): GCM10027616_41780 (fragment) [BGA06663.1]
PL11 (2): GCM10027616_60420 (fragment) [BGA08527.1]; GCM10027616_32530 [BGA05738.1]
PL33 (2): GCM10027616_32690 (fragment) [BGA05754.1]; GCM10027616_32680 (fragment) [BGA05753.1]
CE1 (1): GCM10027616_36970 [BGA06182.1]
CE2 (1): GCM10027616_10860 [BGA03571.1]
CE3+CBM13 (1): GCM10027616_64720 [BGA08957.1]
CE7 (2): GCM10027616_19600 (fragment) [BGA04445.1]; GCM10027616_19590 (fragment) [BGA04444.1]
CE8 (1): GCM10027616_61010 [BGA08586.1]
CE9 (1): GCM10027616_16920 (fragment) [BGA04177.1]
CE12 (3): GCM10027616_29640 (fragment) [BGA05449.1]; GCM10027616_29650 (fragment) [BGA05450.1]; GCM10027616_29630 (fragment) [BGA05448.1]
CE12+PL11 (1): GCM10027616_06670 [BGA03152.1]
CE14 (2): GCM10027616_16360 (fragment) [BGA04121.1]; GCM10027616_18610 (McA) [BGA04346.1]
CEnc+CBM13 (1): GCM10027616_54630 [BGA07948.1]
CEnc+CBM2 (1): GCM10027616_28390 [BGA05324.1]
AA10 (3): GCM10027616_15060 [BGA03991.1]; GCM10027616_10730 [BGA03558.1]; GCM10027616_43880 [BGA06873.1]
CBM2 (1): GCM10027616_52430 (fragment) [BGA07728.1]
CBM5 (1): GCM10027616_05820 [BGA03067.1]
CBM5+GH19 (1): GCM10027616_33130 [BGA05798.1]
CBM6 (2): GCM10027616_00880 [BGA02573.1]; GCM10027616_52520 (fragment) [BGA07737.1]
CBM6+CBM35+PL11 (1): GCM10027616_60430 (fragment) [BGA08528.1]
CBM12+GH18 (1): GCM10027616_51030 [BGA07588.1]
CBM12+GH5 (1): GCM10027616_47560 [BGA07241.1]
CBM13 (7): GCM10027616_40900 (fragment) [BGA06575.1]; GCM10027616_30480 [BGA05533.1]; GCM10027616_55360 (fragment) [BGA08021.1]; GCM10027616_58080 [BGA08293.1]; GCM10027616_45500 [BGA07035.1]; GCM10027616_44120 (fragment) [BGA06897.1]; GCM10027616_61460 [BGA08631.1]
CBM13+CE12 (1): GCM10027616_10010 [BGA03486.1]
CBM13+CEnc (1): GCM10027616_10000 [BGA03485.1]
CBM13+GH18 (1): GCM10027616_02220 [BGA02707.1]
CBM13+GH43+CBM91 (1): GCM10027616_58280 [BGA08313.1]
CBM13+GH55 (1): GCM10027616_38680 (fragment) [BGA06353.1]
CBM13+GH62 (1): GCM10027616_64740 (fragment) [BGA08959.1]
CBM22+CE4+CBM22+GH10+CBM9 (1): GCM10027616_19210 [BGA04406.1]
CBM22+GH62 (1): GCM10027616_62930 [BGA08778.1]
CBM32 (6): GCM10027616_07440 [BGA03229.1]; GCM10027616_04380 [BGA02923.1]; GCM10027616_65440 [BGA09029.1]; GCM10027616_63190 [BGA08804.1]; GCM10027616_00300 [BGA02515.1]; GCM10027616_33100 [BGA05795.1]
CBM32+CBM32 (2): GCM10027616_06660 [BGA03151.1]; GCM10027616_22410 [BGA04726.1]
CBM32+CBM32+GH87 (1): GCM10027616_19320 [BGA04417.1]
CBM32+GH158+CBM32 (1): GCM10027616_33110 [BGA05796.1]
CBM32+GH53 (1): GCM10027616_37500 [BGA06235.1]
CBM32+GH55 (1): GCM10027616_33090 [BGA05794.1]
CBM35 (3): GCM10027616_10340 [BGA03519.1]; GCM10027616_15980 [BGA04083.1]; GCM10027616_52550 [BGA07740.1]
CBM48+GH13 (4): GCM10027616_03870 (Glgx_1) [BGA02872.1]; GCM10027616_16590 (GlgB) (fragment) [BGA04144.1]; GCM10027616_37250 (fragment) [BGA06210.1]; GCM10027616_56080 (TreZ) [BGA08093.1]
CBM50 (3): GCM10027616_07450 [BGA03230.1]; GCM10027616_39700 [BGA06455.1]; GCM10027616_49980 [BGA07483.1]
CBM50+CBM50 (2): GCM10027616_26660 [BGA05151.1]; GCM10027616_29570 [BGA05442.1]
CBM51 (1): GCM10027616_57580 [BGA08243.1]
CBM63 (1): GCM10027616_64900 [BGA08975.1]
CBM67 (1): GCM10027616_62970 (fragment) [BGA08782.1]
CBM91 (1): GCM10027616_20710 (fragment) [BGA04556.1]
CBM91+CBM91 (1): GCM10027616_15910 [BGA04076.1]